Organism: Pseudomonas tructae. Proteins placed by automatic annotation (unreviewed entries).

Sub-pathway: 5-oxo-4,5-dihydro-2-furylacetate from catechol
Step 1 of 3: catechol 1,2-dioxygenase (EC 1.13.11.1). Genes: catA (EXN22_01355, A0A411MC54)
  catechol + O2 = cis,cis-muconate + 2 H(+) [RHEA:23852]
Step 3 of 3: muconolactone Delta-isomerase (EC 5.3.3.4). Genes: catC (EXN22_01360, A0A411MC49)
  (S)-muconolactone = (4,5-dihydro-5-oxofuran-2-yl)-acetate [RHEA:12348]

Sub-pathway: acetyl-CoA and succinyl-CoA from 3-oxoadipate
Step 1 of 2: 3-oxoadipate CoA-transferase (EC 2.8.3.6). Genes: EXN22_16630 (A0A411MK92), EXN22_16635 (A0A411MKB3), EXN22_22275 (A0A411MNA6), EXN22_22280 (A0A411MNB1)
  3-oxoadipate + succinyl-CoA = 3-oxoadipyl-CoA + succinate [RHEA:12048]

Pathway: beta-ketoadipate pathway (aromatic compound metabolism) in Pseudomonas tructae.
